One subsystem of EMBL GEMs Sinorhizobium meliloti 1021, a genome-scale metabolic model of Sinorhizobium meliloti 1021: 3 reactions and 5 genes.
The model file names no subsystems; reactions are grouped by the subsystem or pathway that their identifiers have in BiGG, VMH, KEGG or MetaCyc, so a group may be only a fragment of its pathway.

1. Acyl-CoA dehydrogenase (butanoyl-CoA), EC 1.3.99.2
   Crotonoyl-CoA + H+ + NADH => Butanoyl-CoA + NAD+  (cytosol)
   Genes: NP_436012.2 or NP_436387.1 or NP_437985.1

2. Acyl-CoA dehydrogenase (hexanoyl-CoA), EC 1.3.1.44
   H+ + Trans-Hex-2-enoyl-CoA + NADH => Hexanoyl-CoA (n-C6:0CoA) + NAD+  (cytosol)
   Genes: NP_436012.2 or NP_436387.1

3. Fatty acid  CoA ligase  tetradecanoate
   ATP + CoA + Tetradecanoate (n-C14:0) => AMP + Diphosphate + Tetradecanoyl-CoA (n-C14:0CoA)  (cytosol)
   Genes: NP_384993.1 or NP_435326.1

Subsystem: Fatty Acid Degradation